A KEGG organism pathway
Organism: Flavihumibacter rivuli (Prokaryotes > Bacteria > Bacteroidota > Flavihumibacter)
Derived from the reference map by orthology, which does not show that the pathway is active here.
Only part of this genome's gene assignments is listed here.

## Genes
- KJS94_03735: isocitrate dehydrogenase [K00031; EC 1.1.1.42]
- KJS94_16915: isocitrate dehydrogenase [K00031; EC 1.1.1.42]
- KJS94_06275: hydroxymethylglutaryl-CoA lyase [K01640; EC 4.1.3.4]
- KJS94_00050: long-chain-fatty-acid---CoA ligase [K01897; EC 6.2.1.3]
- KJS94_11050: long-chain-fatty-acid---CoA ligase [K01897; EC 6.2.1.3]

The pathway described above: Peroxisome - Flavihumibacter rivuli
KEGG pathway flv04146
Class: Cellular Processes > Transport and catabolism
